Pyrimidine catabolism in Alteribacillus bidgolensis P4B CCM 7963 CECT 7998 DSM 25260 IBRC M 10614 KCTC 13821
Subsystem of EMBL GEMs Alteribacillus bidgolensis P4B CCM 7963 CECT 7998 DSM 25260 IBRC M 10614 KCTC 13821, a genome-scale metabolic model of Alteribacillus bidgolensis P4B CCM 7963 CECT 7998 DSM 25260 IBRC M 10614 KCTC 13821. It holds 3 reactions and 1 gene.
The model file names no subsystems; reactions are grouped by the subsystem or pathway that their identifiers have in BiGG, VMH, KEGG or MetaCyc, so a group may be only a fragment of its pathway.

reaction | equation | compartment | EC | gene rule | PMID
Dihydropyrimidinase (5,6-dihydrouracil) | 5,6-dihydrouracil + H2O => H+ + N-Carbamoyl-beta-alanine | cytosol | 3.5.2.2 | - | -
B-ureidopropionase | 2 H+ + H2O + N-Carbamoyl-beta-alanine => Beta-Alanine + CO2 + Ammonium | cytosol | 3.5.1.6 | WP_091587081.1 | -
Dihydrouracil dehydrogenase (NADP) | 5,6-dihydrouracil + NADP+ <=> H+ + NADPH + Uracil | cytosol | 1.3.1.2 | - | -